Cadherin signaling - Harpia harpyja (harpy eagle)
KEGG pathway hhar04519
Organism: Harpia harpyja (harpy eagle) (Eukaryotes > Animals > Birds > Accipitriformes)
Derived from the reference map by orthology, which does not show that the pathway is active here.
Only part of this genome's gene assignments is listed here.

Interactions and regulation (reference wiring, genes placed by orthology)
The complex of WASF1 + ABI2 + BRK1 + NCKAP1/NCKAP1L + CYFIP1/CYFIP2 activates ARPC5 group (ARPC5, ARPC5L, ARPC3, ARPC1A, ARPC1B, ACTR3, ACTR3B, ACTR2, ARPC2).
ARPC5 group activates ACTB/ACTG1/128151171 [ACTB_G1].
WNT16 group (WNT16, WNT4, WNT1, WNT2, WNT2B, WNT3A, WNT5A, WNT5B, WNT6, WNT7A, WNT7B, WNT8A, WNT10A, WNT11, WNT9B, WNT9A, 128145116 [WNT4], 128153867 [WNT11]) activates the complex of LRP6/LRP5 + FZD10 group (FZD10, FZD9, FZD2, FZD5, FZD8, FZD3, FZD7, FZD1, FZD4, FZD6).
The complex of LRP6/LRP5 + FZD10 group activates DVL1/DVL3.
DVL1/DVL3 inhibits the complex of GSK3B + AXIN1/AXIN2 + APC/APC2/128136137 [APC].
CDH2 group (CDH2, CDH3, CDH4, CDH5, CDH11, CDH12, CDH15, CDH17, CDH20, CDH19, CDH26, CDH23, CDH1, 128142187 [CDH7]) dissociates from CTNND1/CTNND2 and CTNNB1.
CTNND1/CTNND2 activates VAV1/VAV3/VAV2.
CTNND1/CTNND2 inhibits RHOA.
VAV1/VAV3/VAV2 activates CDC42 and RAC1/RAC2/RAC3.
RHOA activates ROCK1/ROCK2.
ROCK1/ROCK2 indirectly activates CHUK/IKBKB.
CHUK/IKBKB phosphorylates NFKBIA.
NFKBIA dissociates from NFKB1.
CTNNB1 indirectly activates CTNNB1.
CTNNB1 dissociates from CTNNA2/CTNNA3/CTNNA1.
CTNNB1 activates the complex of LEF1 group (LEF1, TCF7, TCF7L2, TCF7L1) + CREBBP/EP300.
CTNNA2/CTNNA3/CTNNA1 inhibits CHUK/IKBKB.
GSK3B inhibits CTNNB1 by phosphorylation.
The complex of 128134423 [PCDHA] + 128155009 [PCDHGC] inhibits PTK2B and PTK2.
PTK2B inhibits RAC1/RAC2/RAC3.
PTK2B inhibits GSK3B by phosphorylation.
RAC1/RAC2/RAC3 activates WASF1.
128155009 [PCDHGC] indirectly activates AXIN1/AXIN2.
AXIN1/AXIN2 activates the complex of GSK3B + APC/APC2/128136137 [APC] + CSNK1A1.
128155009 [PCDHGC] inhibits CTNNB1.
PPP1R1B inhibits PPP1CC/PPP1CB/PPP1CA.
CDH2 group binds CTNNB1, JUP and CTNND1/CTNND2.
CDH2 group activates EGFR/ERBB2, FGFR1, MET, FLT4/KDR, IGF1R and PDGFRA/PDGFRB.
CTNND1/CTNND2 activates ARHGAP35.
ARHGAP35 inhibits RHOA.
JUP binds CTNNA2/CTNNA3/CTNNA1.
CTNNA2/CTNNA3/CTNNA1 binds LIMD1/WTIP, ACTB/ACTG1/128151171 [ACTB_G1] and FMN1 group (FMN1, AFDN, LIMA1, VCL, ACTN4, ACTN1).
CTNNA2/CTNNA3/CTNNA1 activates the complex of WWC1 + NF2/128149397 [NF2].
LIMD1/WTIP indirectly activates the complex of TEAD4/TEAD1/TEAD3 + YAP1/WWTR1.
LIMD1/WTIP inhibits the complex of LATS1/LATS2 + MOB1A/MOB1B.
The complex of LATS1/LATS2 + MOB1A/MOB1B inhibits the complex of TEAD4/TEAD1/TEAD3 + YAP1/WWTR1 by phosphorylation.
FMN1 group binds ACTB/ACTG1/128151171 [ACTB_G1].
CTNNB1 binds CTNNA2/CTNNA3/CTNNA1.
WWC1 activates the complex of LATS1/LATS2 + MOB1A/MOB1B.
NF2/128149397 [NF2] activates SAV1.
SAV1 activates LATS1/LATS2 by phosphorylation.
PCDH7 group (PCDH7, PCDH9, PCDH20, PCDH11X, PCDH1) inhibits PPP1CC/PPP1CB/PPP1CA and CTNNB1.
PCDH17 group (PCDH17, PCDH8, PCDH19, PCDH10, PCDH18, PCDH12, 128134466 [PCDH12_17_18]) indirectly activates the complex of GSK3B + APC/APC2/128136137 [APC] + CSNK1A1.
PCDH17 group activates TAOK3/TAOK1.
PCDH17 group binds CDH2/CDH11.
TAOK3/TAOK1 activates MAP2K3 by phosphorylation.
MAP2K3 activates MAPK11 group (MAPK11, MAPK12, MAPK13, 128154300 [P38]) by phosphorylation.
MAPK11 group activates the complex of CDH2 + PCDH17 group + TAOK3/TAOK1.
EGFR/ERBB2 indirectly activates RRAS2 group (RRAS2, MRAS, HRAS, KRAS, NRAS).
RRAS2 group activates RAF1.
RAF1 activates MAP2K1/MAP2K2 by phosphorylation.
MAP2K1/MAP2K2 activates MAPK1 by phosphorylation.
PCDH17 group binds CDH2 and the complex of WASF1 + ABI2 + BRK1 + NCKAP1/NCKAP1L + CYFIP1/CYFIP2.
The complex of WASF1 + ABI2 + BRK1 + NCKAP1/NCKAP1L + CYFIP1/CYFIP2 activates ARPC5 group.
ACTB/ACTG1/128151171 [ACTB_G1] indirectly activates CDH2 and GABRR2 group (GABRR2, GABRR3, GABRA6, GABRA1, GABRA5, GABRA4, GABRA2, GABRA3, GABRB2, GABRB3, GABRB1, GABRD, GABRG2, GABRG3, GABRG1, GABRP, 128139318 [GABRR], 128153935 [GABRE], 128147433 [GABRP], 128153843 [GABRQ]).
PCDH17 group binds GABRR2 group.
ERBIN inhibits SHOC2.
SHOC2 activates RRAS2 group.
PKP2 indirectly activates YAP1/WWTR1.
PCDH15 binds CDH23.
CDH23 binds USH1C/USH1G.
USH1C/USH1G binds MYO1D group (MYO1D, MYO1B, MYO1H, MYO1F, MYO1C, MYO1E, MYO1G, MYO1A, MYO7A).
CDH23 binds PCDH15.
PCDH15 binds the complex of LHFPL4 group (LHFPL4, LHFPL6, LHFPL3, LHFPL5, 128136212 [LHFPL], 128137835 [LHFPL]) + TMIE + TMC5 group (TMC5, TMC7, TMC1, TMC2, TMC3, TMC6) + CIB2.
WNT16 group activates the complex of LRP6/LRP5 + FZD10 group.
The complex of LRP6/LRP5 + FZD10 group indirectly activates CTNNB1.
CTNNB1 activates the complex of LEF1 group + CREBBP/EP300.
The complex of 128141728 [DSG4]/128141729 [DSG2] + 128141730 [DSC2] binds the complex of PKP3/PKP2 + DSP + JUP.
The complex of 128141728 [DSG4]/128141729 [DSG2] + 128141730 [DSC2] indirectly activates GJA1 and SCN3B group (SCN3B, SCN2B, SCN4B, SCN5A).
The complex of PKP3/PKP2 + DSP + JUP binds DES/VIM/128140961 [KRT1].
JUP inhibits CTNNB1.
DCHS2/DCHS1 binds FAT4.
FAT4 binds AMOTL2/AMOTL1, the complex of MPDZ + PALS1 and ATN1/RERE.
CELSR3/CELSR2/CELSR1 binds the complex of CELSR3/CELSR2/CELSR1 + VANGL1/VANGL2.
FAT2/FAT1/FAT3 binds ATN1/RERE, ABI2 group (ABI2, NCKAP1, NCKAP1L, CYFIP1, CYFIP2, BRK1, WASF1) and ENAH/128137658 [VASP].
VANGL1/VANGL2 activates PRICKLE2/PRICKLE1.
WNT5A group (WNT5A, WNT5B, WNT11, 128153867 [WNT11]) activates the complex of CELSR3/CELSR2/CELSR1 + FZD10 group.
The complex of CELSR3/CELSR2/CELSR1 + FZD10 group activates the complex of DVL1/DVL3 + ANKRD6.
The complex of DVL1/DVL3 + ANKRD6 activates DAAM1/DAAM2.
The complex of DVL1/DVL3 + ANKRD6 indirectly activates RAC1/RAC2/RAC3.
DAAM1/DAAM2 dissociates from RHOA.
RHOA indirectly activates MAPK10/MAPK8/MAPK9.
RAC1/RAC2/RAC3 indirectly activates MAPK10/MAPK8/MAPK9.

Genes
WNT2 (128143510): wingless-type MMTV integration site family, member 2 [K00182]
WNT2B (128154475): wingless-type MMTV integration site family, member 2 [K00182]
WNT3A (128143816): protein Wnt-3a [K00312]
WNT4 (128144137): wingless-type MMTV integration site family, member 4 [K00408]
128145116: wingless-type MMTV integration site family, member 4 [K00408]
WNT5A (128137385): wingless-type MMTV integration site family, member 5 [K00444]
WNT5B (128142770): wingless-type MMTV integration site family, member 5 [K00444]
WNT6 (128144565): wingless-type MMTV integration site family, member 6 [K00445]
WNT7A (128137540): wingless-type MMTV integration site family, member 7 [K00572]
WNT7B (128143363): wingless-type MMTV integration site family, member 7 [K00572]
WNT8A (128134314): protein Wnt-8a [K00714]
WNT9B (128140746): wingless-type MMTV integration site family, member 9 [K01064]
WNT9A (128151332): wingless-type MMTV integration site family, member 9 [K01064]
WNT10A (128144052): wingless-type MMTV integration site family, member 10 [K01357]
WNT11 (128153497): wingless-type MMTV integration site family, member 11 [K01384]
128153867: wingless-type MMTV integration site family, member 11 [K01384]
WNT16 (128143498): wingless-type MMTV integration site family, member 16 [K01558]
128136137: adenomatosis polyposis coli protein [K02085]
APC (128137885): adenomatosis polyposis coli protein [K02085]
APC2 (128148023): adenomatosis polyposis coli protein [K02085]
CTNNB1 (128144939): catenin beta 1 [K02105]
AXIN1 (128134655): axin 1 [K02157]
FZD2 (128140773): frizzled 2 [K02235]
FZD3 (128151874): frizzled 3 [K02329]
DVL1 (128144213): segment polarity protein dishevelled [K02353]
DVL3 (128149630): segment polarity protein dishevelled [K02353]
FZD4 (128153454): frizzled 4 [K02354]
FZD5 (128144394): frizzled 5/8 [K02375]
FZD8 (128150207): frizzled 5/8 [K02375]
FZD6 (128142179): frizzled 6 [K02376]
FZD7 (128144412): frizzled 1/7 [K02432]
FZD1 (128148573): frizzled 1/7 [K02432]
NFKB1 (128136164): nuclear factor NF-kappa-B p105 subunit [K02580]
TCF7 (128155054): transcription factor 7 [K02620]
HRAS (128152841): GTPase HRas [K02833]
FZD10 (128146519): frizzled 9/10 [K02842]
FZD9 (128149426): frizzled 9/10 [K02842]
LRP6 (128142938): low density lipoprotein receptor-related protein 5/6 [K03068]
LRP5 (128152288): low density lipoprotein receptor-related protein 5/6 [K03068]
GSK3B (128145126): glycogen synthase kinase 3 beta [K03083; EC 2.7.11.26]
WNT1 (128151855): wingless-type MMTV integration site family, member 1 [K03209]
EGFR (128145437): epidermal growth factor receptor [K04361; EC 2.7.10.1]
FGFR1 (128150091): fibroblast growth factor receptor 1 [K04362; EC 2.7.10.1]
PDGFRA (128138705): platelet-derived growth factor receptor alpha [K04363; EC 2.7.10.1]
RAF1 (128137910): RAF proto-oncogene serine/threonine-protein kinase [K04366; EC 2.7.11.1]
MAP2K1 (128150730): mitogen-activated protein kinase kinase 1 [K04368; EC 2.7.12.2]
MAP2K2 (128148593): mitogen-activated protein kinase kinase 2 [K04369; EC 2.7.12.2]
MAPK1 (128145456): mitogen-activated protein kinase 1/3 [K04371; EC 2.7.11.24]
AXIN2 (128151209): axin 2 [K04385]
RAC1 (128134881): Ras-related C3 botulinum toxin substrate 1 [K04392]
CDC42 (128143769): cell division control protein 42 [K04393]
TAOK3 (128146660): thousand and one amino acid protein kinase [K04429; EC 2.7.11.1]
TAOK1 (128148940): thousand and one amino acid protein kinase [K04429; EC 2.7.11.1]
MAP2K3 (128134676): mitogen-activated protein kinase kinase 3 [K04432; EC 2.7.12.2]
MAPK10 (128134861): mitogen-activated protein kinase 8/9/10 (c-Jun N-terminal kinase) [K04440; EC 2.7.11.24]
MAPK8 (128146954): mitogen-activated protein kinase 8/9/10 (c-Jun N-terminal kinase) [K04440; EC 2.7.11.24]
MAPK9 (128154909): mitogen-activated protein kinase 8/9/10 (c-Jun N-terminal kinase) [K04440; EC 2.7.11.24]
MAPK11 (128143540): p38 MAP kinase [K04441; EC 2.7.11.24]
MAPK12 (128143541): p38 MAP kinase [K04441; EC 2.7.11.24]
MAPK13 (128154299): p38 MAP kinase [K04441; EC 2.7.11.24]
128154300: p38 MAP kinase [K04441; EC 2.7.11.24]
CHUK (128146741): inhibitor of nuclear factor kappa-B kinase subunit alpha [K04467; EC 2.7.11.10]
TCF7L1 (128149931): transcription factor 7-like 1 [K04490]
TCF7L2 (128146735): transcription factor 7-like 2 [K04491]
LEF1 (128135773): lymphoid enhancer-binding factor 1 [K04492]
CREBBP (128135004): E1A/CREB-binding protein [K04498; EC 2.3.1.48]
EP300 (128142703): E1A/CREB-binding protein [K04498; EC 2.3.1.48]
PSEN1 (128139618): (RefSeq) presenilin-1 isoform X1 [K04505; EC 3.4.23.-]
VANGL1 (128144849): vang-like [K04510]
VANGL2 (128145546): vang-like [K04510]
PRICKLE2 (128137104): prickle [K04511]
PRICKLE1 (128143238): prickle [K04511]
DAAM1 (128140083): dishevelled associated activator of morphogenesis [K04512]
DAAM2 (128150004): dishevelled associated activator of morphogenesis [K04512]
RHOA (128136332): Ras homolog gene family, member A [K04513]
ROCK1 (128142508): Rho-associated protein kinase 1 [K04514; EC 2.7.11.39]
PSEN2 (128150538): (RefSeq) presenilin-2 isoform X1 [K04522; EC 3.4.23.-]
CELSR1 (128143190): (RefSeq) cadherin EGF LAG seven-pass G-type receptor 1 [K04600]
CELSR2 (128154553): (RefSeq) cadherin EGF LAG seven-pass G-type receptor 2 isoform X1 [K04601]
CELSR3 (128136796): (RefSeq) cadherin EGF LAG seven-pass G-type receptor 3 isoform X1 [K04602]
NFKBIA (128139762): NF-kappa-B inhibitor alpha [K04734]
SCN5A (128150831): voltage-gated sodium channel type V alpha [K04838]
SCN2B (128141645): voltage-gated sodium channel type II beta [K04846]
SCN3B (128141562): voltage-gated sodium channel type III beta [K04847]
SCN4B (128141647): voltage-gated sodium channel type IV beta [K04848]
ERBB2 (128140931): receptor tyrosine-protein kinase erbB-2 [K05083; EC 2.7.10.1]
IGF1R (128151507): insulin-like growth factor 1 receptor [K05087; EC 2.7.10.1]
PDGFRB (128155105): platelet-derived growth factor receptor beta [K05089; EC 2.7.10.1]
FLT4 (128155111): FMS-like tyrosine kinase 4 [K05097; EC 2.7.10.1]
KDR (128138703): kinase insert domain protein receptor [K05098; EC 2.7.10.1]
MET (128143159): proto-oncogene tyrosine-protein kinase Met [K05099; EC 2.7.10.1]
RYK (128149092): RYK receptor-like tyrosine kinase [K05128; EC 2.7.10.1]
GABRA6 (128134485): gamma-aminobutyric acid receptor subunit alpha [K05175]
GABRA1 (128134487): gamma-aminobutyric acid receptor subunit alpha [K05175]
GABRA5 (128135157): gamma-aminobutyric acid receptor subunit alpha [K05175]
GABRA4 (128138740): gamma-aminobutyric acid receptor subunit alpha [K05175]
GABRA2 (128138741): gamma-aminobutyric acid receptor subunit alpha [K05175]
GABRA3 (128153876): gamma-aminobutyric acid receptor subunit alpha [K05175]
GABRB2 (128134325): gamma-aminobutyric acid receptor subunit beta [K05181]
GABRB3 (128135156): gamma-aminobutyric acid receptor subunit beta [K05181]
GABRB1 (128138738): gamma-aminobutyric acid receptor subunit beta [K05181]
GABRD (128143987): gamma-aminobutyric acid receptor subunit delta [K05184]
128153935: gamma-aminobutyric acid receptor subunit epsilon [K05185]
GABRG2 (128134488): gamma-aminobutyric acid receptor subunit gamma [K05186]
GABRG3 (128135235): gamma-aminobutyric acid receptor subunit gamma [K05186]
GABRG1 (128138743): gamma-aminobutyric acid receptor subunit gamma [K05186]
GABRP (128134377): gamma-aminobutyric acid receptor subunit pi [K05189]
128147433: gamma-aminobutyric acid receptor subunit pi [K05189]
GABRR2 (128139317): gamma-aminobutyric acid receptor subunit rho [K05190]
128139318: gamma-aminobutyric acid receptor subunit rho [K05190]
GABRR3 (128145144): gamma-aminobutyric acid receptor subunit rho [K05190]
128153843: gamma-aminobutyric acid receptor subunit theta [K05192]
ATN1 (128145203): atrophin-1 (dentatorubral-pallidoluysian atrophy protein) [K05626]
RERE (128143866): arginine-glutamic acid dipeptide repeats protein [K05628]
CDH1 (128145790): cadherin 1, type 1, E-cadherin [K05689]
CTNND1 (128152491): catenin (cadherin-associated protein), delta 1 [K05690]
CTNNA2 (128138975): catenin alpha [K05691]
CTNNA3 (128147088): catenin alpha [K05691]
CTNNA1 (128154928): catenin alpha [K05691]
ACTB (128134735): actin beta/gamma 1 [K05692]
ACTG1 (128150980): actin beta/gamma 1 [K05692]
128151171: actin beta/gamma 1 [K05692]
ACTN4 (128138096): actinin alpha 1/4 [K05699]
ACTN1 (128139659): actinin alpha 1/4 [K05699]
VCL (128146969): vinculin [K05700]
AFDN (128149920): afadin [K05702]
PTK2 (128142059): focal adhesion kinase 1 [K05725; EC 2.7.10.2]
VAV1 (128146942): guanine nucleotide exchange factor VAV [K05730]
VAV3 (128147822): guanine nucleotide exchange factor VAV [K05730]
VAV2 (128154408): guanine nucleotide exchange factor VAV [K05730]
ARHGAP35 (128138169): glucocorticoid receptor DNA-binding factor 1 [K05732]
ENAH (128150074): enabled [K05746]
CYFIP1 (128135293): cytoplasmic FMR1 interacting protein [K05749]
CYFIP2 (128154990): cytoplasmic FMR1 interacting protein [K05749]
NCKAP1 (128143783): NCK-associated protein 1 [K05750]
NCKAP1L (128152078): NCK-associated protein 1 [K05750]
ABI2 (128143729): abl interactor 2 [K05751]
BRK1 (128137781): chromosome 3 open reading frame 10 [K05752]
WASF1 (128139191): WAS protein family, member 1 [K05753]
ARPC5 (128148295): actin related protein 2/3 complex, subunit 5 [K05754]
ARPC5L (128154810): actin related protein 2/3 complex, subunit 5 [K05754]
ARPC3 (128145825): actin related protein 2/3 complex, subunit 3 [K05756]
ARPC1A (128134722): actin related protein 2/3 complex, subunit 1A/1B [K05757]
ARPC1B (128134736): actin related protein 2/3 complex, subunit 1A/1B [K05757]
ARPC2 (128143832): actin related protein 2/3 complex, subunit 2 [K05758]
PTK2B (128151864): focal adhesion kinase 2 [K05871; EC 2.7.10.2]
PALS1 (128139673): MAGUK p55 subfamily member 5 [K06091]
MPDZ (128136531): multiple PDZ domain protein [K06095]
AMOTL2 (128149347): angiomotin like [K06104]
AMOTL1 (128153335): angiomotin like [K06104]
NCSTN (128145745): nicastrin [K06171]
PPP1CC (128145927): serine/threonine-protein phosphatase PP1 catalytic subunit [K06269; EC 3.1.3.16]
PPP1CB (128149801): serine/threonine-protein phosphatase PP1 catalytic subunit [K06269; EC 3.1.3.16]
PPP1CA (128152880): serine/threonine-protein phosphatase PP1 catalytic subunit [K06269; EC 3.1.3.16]
128137658: vasodilator-stimulated phosphoprotein [K06274]
CDH5 (128146160): cadherin 5, type 2, VE-cadherin [K06533]
YWHAE (128149042): (RefSeq) 14-3-3 protein epsilon isoform X1 [K06630]
MOB1A (128150495): MOB kinase activator 1 [K06685]
MOB1B (128153224): MOB kinase activator 1 [K06685]
ADAM10 (128151512): (RefSeq) disintegrin and metalloproteinase domain-containing protein 10 [K06704; EC 3.4.24.81]
CDH2 (128142072): cadherin 2, type 1, N-cadherin [K06736]
CDH3 (128146083): cadherin 3, type 1, P-cadherin [K06796]
CDH4 (128141470): cadherin 4, type 1, R-cadherin [K06797]
128142187: cadherin 7, type 2 [K06799]
CDH11 (128145887): cadherin 11, type 2, OB-cadherin [K06803]
CDH12 (128139122): cadherin 12, type 2, N-cadherin 2 [K06804]
CDH19 (128142272): cadherin 19, type 2 [K06806]
CDH20 (128139015): cadherin 20, type 2 [K06807]
CDH15 (128145359): cadherin 15, M-cadherin [K06809]
CDH17 (128142283): cadherin 17, LI cadherin [K06811]
CDH23 (128146911): cadherin 23 [K06813]
IKBKB (128150265): inhibitor of nuclear factor kappa-B kinase subunit beta [K07209; EC 2.7.11.10]
GJA1 (128139170): gap junction alpha-1 protein [K07372]
128141729: desmoglein 2 [K07597]
128141728: desmoglein 4 [K07599]
128141730: desmocollin 2 [K07601]
128140961: keratin, type I cytoskeletal 15-like [K07604]
VIM (128148964): vimentin [K07606]
DES (128144450): desmin [K07610]
KRAS (128142627): GTPase KRas [K07827]
NRAS (128154782): GTPase NRas [K07828]
RRAS2 (128152758): Ras-related protein R-Ras2 [K07830]
MRAS (128144092): Ras-related protein M-Ras [K07831]
RAC2 (128143203): Ras-related C3 botulinum toxin substrate 2 [K07860]
RAC3 (128151066): Ras-related C3 botulinum toxin substrate 3 [K07861]
LATS1 (128140623): serine/threonine-protein kinase LATS1/2 [K08791; EC 2.7.11.1]
LATS2 (128153258): serine/threonine-protein kinase LATS1/2 [K08791; EC 2.7.11.1]
CSNK1A1 (128154907): casein kinase 1, alpha [K08957; EC 2.7.11.1]
TEAD4 (128143262): transcriptional enhancer factor [K09448]
TEAD1 (128152623): transcriptional enhancer factor [K09448]
TEAD3 (128154576): transcriptional enhancer factor [K09448]
JUP (128140979): junction plakoglobin [K10056]
MYO1D (128140770): myosin I [K10356]
MYO1B (128143872): myosin I [K10356]
MYO1H (128146396): myosin I [K10356]
MYO1F (128148255): myosin I [K10356]
MYO1C (128149040): myosin I [K10356]
MYO1E (128150960): myosin I [K10356]
MYO1G (128151626): myosin I [K10356]
MYO1A (128151773): myosin I [K10356]
MYO7A (128153361): myosin VIIa [K10359]
FMN1 (128139700): formin 1 [K10367]
DSP (128136501): desmoplakin [K10381]
PKP2 (128143301): plakophilin 2 [K12642]
ERBIN (128136348): erbb2-interacting protein [K12796]
PPP1R1B (128140926): protein phosphatase 1 regulatory subunit 1B [K15494]
YWHAZ (128141911): (RefSeq) 14-3-3 protein zeta\/delta [K16197]
YWHAB (128142725): (RefSeq) 14-3-3 protein beta\/alpha [K16197]
YWHAQ (128151830): (RefSeq) 14-3-3 protein theta [K16197]
YWHAH (128145931): (RefSeq) 14-3-3 protein eta [K16198]
YWHAG (128149078): (RefSeq) 14-3-3 protein gamma [K16198]
128134423: protocadherin alpha [K16493]
128155009: protocadherin gamma-C5-like isoform X1 [K16497]
PCDH7 (128138792): protocadherin delta 1 [K16498]
PCDH9 (128141359): protocadherin delta 1 [K16498]
PCDH20 (128141366): protocadherin delta 1 [K16498]
PCDH11X (128153788): protocadherin delta 1 [K16498]
PCDH1 (128154953): protocadherin delta 1 [K16498]
128134466: protocadherin 12/17/18, delta 2 [K16499]
PCDH17 (128141372): protocadherin 12/17/18, delta 2 [K16499]
PCDH8 (128141374): protocadherin 12/17/18, delta 2 [K16499]
PCDH19 (128153879): protocadherin 12/17/18, delta 2 [K16499, K28837]
PCDH10 (128154579): protocadherin 12/17/18, delta 2 [K16499]
PCDH18 (128154625): protocadherin 12/17/18, delta 2 [K16499]
PCDH12 (128154993): protocadherin 12/17/18, delta 2 [K16499]
PCDH15 (128147054): protocadherin-15 [K16500]
FAT2 (128134383): protocadherin Fat 1/3 [K16506]
FAT1 (128138671): protocadherin Fat 1/3 [K16506]
FAT3 (128153349): protocadherin Fat 1/3 [K16506]
DCHS2 (128137077): protocadherin-16/23 [K16507]
DCHS1 (128153574): protocadherin-16/23 [K16507]
FAT4 (128154377): protocadherin Fat 4 [K16669]
LIMD1 (128145066): LIM domain-containing protein [K16682]
WTIP (128145520): LIM domain-containing protein [K16682]
NF2 (128145721): merlin [K16684]
128149397: merlin [K16684]
WWC1 (128154935): protein KIBRA [K16685]
SAV1 (128140147): scaffold protein salvador [K16686]
YAP1 (128153333): transcriptional coactivator YAP1 [K16687]
WWTR1 (128148691): WW domain-containing transcription regulator protein 1 [K16820]
ACTR2 (128140453): actin-related protein 2 [K17260]
ROCK2 (128151794): Rho-associated protein kinase 2 [K17388; EC 2.7.11.39]
ACTR3 (128143897): actin-related protein 3 [K18584]
ACTR3B (128150618): actin-related protein 3 [K18584]
SHOC2 (128146847): leucine-rich repeat protein SHOC2 [K19613]
ANKRD6 (128139314): ankyrin repeat domain-containing protein 6 [K21435]
USH1C (128152614): harmonin [K21877]
USH1G (128151433): Usher syndrome type-1G protein [K21878]
TMC5 (128134563): transmembrane channel-like protein [K21988]
TMC7 (128134824): transmembrane channel-like protein [K21988]
TMC1 (128136873): transmembrane channel-like protein [K21988]
TMC2 (128144824): transmembrane channel-like protein [K21988]
TMC3 (128151368): transmembrane channel-like protein [K21988]
TMC6 (128151408): transmembrane channel-like protein [K21988]
CDH26 (128138783): cadherin 26 [K22658]
LIMA1 (128151959): LIM domain and actin-binding protein 1 [K23026]
CTNND2 (128139364): catenin delta-2 [K23491]
CIB2 (128150855): calcium and integrin-binding protein 2 [K23837]
128136212: LHFPL tetraspan subfamily member protein [K23893]
LHFPL4 (128137041): LHFPL tetraspan subfamily member protein [K23893]
128137835: LHFPL tetraspan subfamily member protein [K23893]
LHFPL6 (128141483): LHFPL tetraspan subfamily member protein [K23893]
LHFPL3 (128143221): LHFPL tetraspan subfamily member protein [K23893]
LHFPL5 (128154198): LHFPL tetraspan subfamily member protein [K23893]
TMIE (128151410): transmembrane inner ear expressed protein [K23907]
PKP3 (128153054): plakophilin 3 [K28841]
